Teichoic acid biosynthesis - Pseudomonas atacamensis
KEGG pathway pata00552
Organism: Pseudomonas atacamensis (Prokaryotes > Bacteria > other Gammaproteobacteria > Pseudomonas)
The steps and any description are KEGG's general ones. This genome's genes are matched to them by orthology.
Only part of this genome's gene assignments is listed here.
Class: Metabolism > Glycan biosynthesis and metabolism

Teichoic acids (TAs) are a class of cell surface glycopolymers found in the cell wall of Gram-positive bacteria. They are anionic polymers consisting of glycerol phosphate (GroP) or ribitol phosphate (RboP) repeat units linked by phosphodiester bonds. There are two types of teichoic acids: wall teichoic acid (WTA), which is attached to peptidoglycan by a disaccharide linkage unit, and lipoteichoic acid (LTA), which is attached to the plasma membrane by the Glc-DAG anchor. The repat units of both WTA and LTA may further be modified by glycosyl residues and/or D-alanine esters, generating structural variations.

Reactions
di-trans,poly-cis-Undecaprenyl diphosphate => di-trans,poly-cis-Undecaprenyl phosphate. di-trans,poly-cis-Undecaprenyl diphosphate + H2O <=> di-trans,poly-cis-Undecaprenyl phosphate + Orthophosphate (R05627, EC 3.6.1.27). Catalysed by undecaprenyl-diphosphatase: JWU58_09685, JWU58_13815.
UDP-N-acetyl-alpha-D-glucosamine => UDP-2-acetamido-4-dehydro-2,6-dideoxyglucose. UDP-N-acetyl-alpha-D-glucosamine <=> UDP-2-acetamido-4-dehydro-2,6-dideoxyglucose + H2O (R10266, EC 4.2.1.135). Catalysed by UDP-N-acetylglucosamine 4,6-dehydratase: JWU58_08660.
